EMBL GEMs Mizugakiibacter sediminis skMP5: Inorganic Ion Transport and Metabolism
Organism: Mizugakiibacter sediminis skMP5
33 reactions and 23 genes.
The model file names no subsystems; reactions are grouped by the subsystem or pathway that their identifiers have in BiGG, VMH, KEGG or MetaCyc, so a group may be only a fragment of its pathway.

- Arsenate + 2 Reduced glutathione => Arsenite + Oxidized glutathione + H2O in the cytosol. Arsenate reductase (EC 1.20.4.1), encoded by WP_062537561.1.
- Calcium [cytosol] + Sodium [periplasm] <=> Sodium [cytosol] + Calcium [periplasm]. Calcium / sodium antiporter (1:1), encoded by WP_062536588.1.
- H+ [cytosol] + 2 Chloride [periplasm] => 2 Chloride [cytosol] + H+ [periplasm]. Chloride transport out via proton antiport (2:1) (periplasm), encoded by WP_082306524.1.
- Co2+ [cytosol] + H+ [periplasm] => H+ [cytosol] + Co2+ [periplasm]. Cobalt (Co+2) transport out via proton antiport (periplasm), encoded by WP_062536186.1.
- 4 Cu+ + 4 H+ + O2 => 4 Cu2+ + 2 H2O in the periplasm. Cuprous Oxidase (Cu+1) (EC 1.16.3), encoded by WP_062536221.1.
- Cu2+ [periplasm] => Cu2+ [cytosol]. Copper transport in via permease (no H+), no gene assigned.
- ATP [cytosol] + H2O [cytosol] + Fe(III)dicitrate [periplasm] => ADP [cytosol] + 2 Citrate [cytosol] + Fe3+ [cytosol] + H+ [cytosol] + Phosphate [cytosol]. Iron transport from ferric-dicitrate via ABC system (periplasm), no gene assigned.
- ATP [cytosol] + H2O [cytosol] + Fe-enterobactin [periplasm] => ADP [cytosol] + Fe-enterobactin [cytosol] + H+ [cytosol] + Phosphate [cytosol]. Fe-enterobactin transport via ABC system (periplasm) (EC 3.6.3.34), no gene assigned.
- Fe-enterobactin + 3 H2O => 3 2,3-dihydroxybenzoylserine + Fe3+ + 3 H+ in the cytosol. Enterochelin Esterase (Fe containing), no gene assigned.
- 2 Fe-enterobactin + Reduced FMN => 2 Enterochelin + 2 Fe2+ + FMN + 2 H+ in the cytosol. Fe-enterobactin reduction (Fe(III)-unloading), no gene assigned.
- Enterochelin [periplasm] + H+ [periplasm] => H+ [cytosol] + Enterochelin [extracellular space]. Enterochelin transport (secretion periplasm), encoded by WP_062537156.1 or WP_082306454.1.
- 4 Fe2+ + 4 H+ + O2 => 4 Fe3+ + 2 H2O in the periplasm. Ferroxidase (EC 1.16.3.1), encoded by WP_062536221.1.
- ATP [cytosol] + H2O [cytosol] + Magnesium [periplasm] => ADP [cytosol] + H+ [cytosol] + Magnesium [cytosol] + Phosphate [cytosol]. Magnesium (Mg+2) ABC transporter (ubtake, periplasm) (EC 3.6.3.2), encoded by WP_062537679.1 or WP_062537850.1.
- Mn2+ [cytosol] + H+ [periplasm] => H+ [cytosol] + Mn2+ [periplasm]. Manganese (Mn+2) transport out via proton antiport (periplasm), encoded by WP_062536186.1.
- ATP [cytosol] + H2O [cytosol] + Molybdate [periplasm] => ADP [cytosol] + H+ [cytosol] + Molybdate [cytosol] + Phosphate [cytosol]. Molybdate transport via ABC system (periplasm) (EC 3.6.3.29), encoded by WP_062537255.1 and WP_082306541.1 and WP_082306542.1.
- Nitrous oxide [periplasm] <=> Nitrous oxide [cytosol]. Nitrious oxide transport (diffusion), spontaneous (no gene).
- Sodium [cytosol] + H+ [periplasm] => H+ [cytosol] + Sodium [periplasm]. Sodium transport out via proton antiport (cytoplasm to periplasm), encoded by WP_062535774.1 or WP_062537847.1 or WP_082306475.1.
- Ammonium [periplasm] <=> Ammonium [cytosol]. Ammonia reversible transport (periplasm), encoded by WP_062535601.1 (can also be spontaneous).
- Nitric oxide [periplasm] <=> Nitric oxide [cytosol]. NO transport (diffusion), spontaneous (no gene).
- O2 [periplasm] <=> O2 [cytosol]. O2 transport via diffusion (periplasm), spontaneous (no gene).
- H+ [periplasm] + Phosphate [periplasm] <=> H+ [cytosol] + Phosphate [cytosol]. Phosphate reversible transport via symport (periplasm), encoded by WP_062537811.1.
- ATP [cytosol] + H2O [cytosol] + Phosphate [periplasm] => ADP [cytosol] + H+ [cytosol] + 2 Phosphate [cytosol]. Phosphate transport via ABC system (uptake, periplasm) (EC 3.6.3.27), encoded by WP_062535183.1 and WP_062535185.1 and WP_062535187.1 and WP_082306454.1.
- ATP [cytosol] + H2O [cytosol] + Salmochelin-S4-Fe-III [periplasm] => ADP [cytosol] + H+ [cytosol] + Phosphate [cytosol] + Salmochelin-S4-Fe-III [cytosol]. Salmochelin S4 Fe III transport via ABC system periplasm, no gene assigned.
- Reduced FMN + 2 Salmochelin-S4-Fe-III => 2 Fe2+ + FMN + 2 H+ + 2 Salmochelin-S4 in the cytosol. Salmochelin S4 Fe III reduction Fe III unloading, no gene assigned.
- H+ [periplasm] + Salmochelin-S4 [periplasm] => H+ [cytosol] + Salmochelin-S4 [extracellular space]. Salmochelin S4 transport secretion periplasm, no gene assigned.
- ATP [cytosol] + H2O [cytosol] + Sulfate [periplasm] => ADP [cytosol] + H+ [cytosol] + Phosphate [cytosol] + Sulfate [cytosol]. Sulfate transport via ABC system (periplasm) (EC 3.6.3.25), encoded by WP_062537255.1 and WP_082306541.1 and WP_082306542.1.
- Zinc [cytosol] + H+ [periplasm] => H+ [cytosol] + Zinc [periplasm]. Zinc (Zn+2) transport out via proton antiport (periplasm), encoded by WP_062536186.1.
- Cadmium [cytosol] + H+ [periplasm] => H+ [cytosol] + Cadmium [periplasm]. Cadmium (Cd+2) transport out via proton antiport (periplasm), encoded by WP_062536186.1.
- Cadmium [periplasm] => Cadmium [cytosol]. Cadmium (+2) transport in via permease (no H+), no gene assigned.
- H+ [periplasm] + Potassium [periplasm] => H+ [cytosol] + Potassium [cytosol]. Potassium transport in via proton symport (periplasm), encoded by WP_062534503.1.
- Potassium [cytosol] + H+ [periplasm] => H+ [cytosol] + Potassium [periplasm]. Potassium transport out via proton antiport (periplasm), encoded by WP_062535774.1 or WP_062537834.1 or WP_082306520.1.
- Nickel [cytosol] + H+ [periplasm] => H+ [cytosol] + Nickel [periplasm]. Nickle (Ni+2) transport out via proton antiport (periplasm), encoded by WP_062536186.1.
- ATP [cytosol] + H2O [cytosol] + Nickel [periplasm] => ADP [cytosol] + H+ [cytosol] + Nickel [cytosol] + Phosphate [cytosol]. Nickel transport via ABC system (uptake, periplasm) (EC 3.6.3.24), encoded by WP_062537850.1.

Genes: WP_062537561.1, WP_062536588.1, WP_062536186.1, WP_082306524.1, WP_062536221.1, WP_062537156.1, WP_082306454.1, WP_062534503.1, WP_062535774.1, WP_062537834.1, WP_082306520.1, WP_062537679.1, WP_062537850.1, WP_062537255.1, WP_082306541.1, WP_082306542.1, WP_062537847.1, WP_082306475.1, WP_062535601.1, WP_062537811.1, WP_062535183.1, WP_062535185.1, WP_062535187.1